A KEGG organism pathway
Organism: Asparagus officinalis (garden asparagus) (Eukaryotes > Plants > Monocots > Asparagus family)
Derived from the reference map by orthology, which does not show that the pathway is active here.
Only part of this genome's gene assignments is listed here.

## Reaction sequence 1
(1) Pantothenate => D-4'-Phosphopantothenate. ATP + Pantothenate <=> ADP + D-4'-Phosphopantothenate (R03018, EC 2.7.1.33). Catalysed by type II pantothenate kinase: 109820070.
(2) D-4'-Phosphopantothenate => (R)-4'-Phosphopantothenoyl-L-cysteine. ATP + D-4'-Phosphopantothenate + L-Cysteine <=> AMP + Diphosphate + (R)-4'-Phosphopantothenoyl-L-cysteine (R04230, EC 6.3.2.51). Catalysed by phosphopantothenate---cysteine ligase (ATP): 109832648.
(3) (R)-4'-Phosphopantothenoyl-L-cysteine => Pantetheine 4'-phosphate. (R)-4'-Phosphopantothenoyl-L-cysteine <=> Pantetheine 4'-phosphate + CO2 (R03269, EC 4.1.1.36). Catalysed by phosphopantothenoylcysteine decarboxylase: 109823774, 109830501.
(4) Pantetheine 4'-phosphate <=> Dephospho-CoA. ATP + Pantetheine 4'-phosphate <=> Diphosphate + Dephospho-CoA (R03035, EC 2.7.7.3). Catalysed by pantetheine-phosphate adenylyltransferase: 109850954.
(5) Dephospho-CoA => CoA. ATP + Dephospho-CoA <=> ADP + CoA (R00130, EC 2.7.1.24). Catalysed by dephospho-CoA kinase: 109822255.

## Reaction sequence 2
(1) Uracil <=> 5,6-Dihydrouracil. 5,6-Dihydrouracil + NADP+ <=> Uracil + NADPH + H+ (R00978, EC 1.3.1.2). Catalysed by dihydropyrimidine dehydrogenase (NADP+): 109823934.
(2) 5,6-Dihydrouracil => 3-Ureidopropionate. 5,6-Dihydrouracil + H2O <=> 3-Ureidopropionate (R02269, EC 3.5.2.2). Catalysed by dihydropyrimidinase: 109820170.
(3) 3-Ureidopropionate => beta-Alanine. 3-Ureidopropionate + H2O <=> beta-Alanine + CO2 + Ammonia (R00905, EC 3.5.1.6). Catalysed by beta-ureidopropionase: 109839449.
(4) New starting compound: Thymine => (R)-5,6-Dihydrothymine. (R)-5,6-Dihydrothymine + NADP+ <=> Thymine + NADPH + H+ (R01415, EC 1.3.1.2). Catalysed by dihydropyrimidine dehydrogenase (NADP+): 109823934.
(5) (R)-5,6-Dihydrothymine => (R)-3-Ureidoisobutyrate. (R)-5,6-Dihydrothymine + H2O <=> (R)-3-Ureidoisobutyrate (R03055, EC 3.5.2.2). Catalysed by dihydropyrimidinase: 109820170.
(6) (R)-3-Ureidoisobutyrate => (R)-3-Amino-2-methylpropanoate. (R)-3-Ureidoisobutyrate + H2O <=> (R)-3-Amino-2-methylpropanoate + CO2 + Ammonia (R04666, EC 3.5.1.6). Catalysed by beta-ureidopropionase: 109839449.

## Reaction sequence 3 (genes listed for only part of it)
(1) 3-Methyl-2-oxobutanoic acid => 2-Dehydropantoate. 5,10-Methylenetetrahydrofolate + 3-Methyl-2-oxobutanoic acid + H2O <=> Tetrahydrofolate + 2-Dehydropantoate (R01226, EC 2.1.2.11). Catalysed by 3-methyl-2-oxobutanoate hydroxymethyltransferase: 109823555, 109835158.
(2) 2-Dehydropantoate <=> (R)-Pantoate. Reaction R02472.
(3) New starting compound: Spermine => 3-Aminopropanal. Spermine + Oxygen + H2O <=> Spermidine + 3-Aminopropanal + Hydrogen peroxide (R09076, EC 1.5.3.17). Catalysed by polyamine oxidase: 109827207, 109845387.
(4) 3-Aminopropanal => beta-Alanine. 3-Aminopropanal + NAD+ + H2O <=> beta-Alanine + NADH + H+ (R00904, EC 1.2.1.3). Catalysed by aldehyde dehydrogenase (NAD+): 109823674, 109830308, 109830441, 109839548, 109839572, 109840303, 109840712.
(5) (R)-Pantoate + beta-Alanine => Pantothenate. ATP + (R)-Pantoate + beta-Alanine <=> AMP + Diphosphate + Pantothenate (R02473, EC 6.3.2.1). Catalysed by pantoate--beta-alanine ligase: 109838239.

## Further reactions
L-Valine <=> 3-Methyl-2-oxobutanoic acid. L-Valine + 2-Oxoglutarate <=> 3-Methyl-2-oxobutanoic acid + L-Glutamate (R01214, EC 2.6.1.42). Catalysed by branched-chain amino acid aminotransferase: 109822828, 109834311, 109851322.
Pantetheine 4'-phosphate <=> Dephospho-CoA. Dephospho-CoA + H2O <=> Pantetheine 4'-phosphate + AMP (R03036, EC 3.6.1.9). Catalysed by ectonucleotide pyrophosphatase/phosphodiesterase family member 1/3: 109820808.
Pyruvate => (S)-2-Acetolactate. (S)-2-Acetolactate + CO2 <=> 2 Pyruvate (R00226, EC 2.2.1.6). Catalysed by acetolactate synthase I/II/III large subunit: 109839897, 109846063; acetolactate synthase I/III small subunit: 109819707, 109823729.
(S)-2-Acetolactate => (R)-2,3-Dihydroxy-3-methylbutanoate. (R)-2,3-Dihydroxy-3-methylbutanoate + NADP+ <=> (S)-2-Acetolactate + NADPH + H+ (R04439, EC 1.1.1.86). Catalysed by ketol-acid reductoisomerase: 109840699, 109847626.
(R)-2,3-Dihydroxy-3-methylbutanoate => 3-Methyl-2-oxobutanoic acid. (R)-2,3-Dihydroxy-3-methylbutanoate <=> 3-Methyl-2-oxobutanoic acid + H2O (R04441, EC 4.2.1.9). Catalysed by dihydroxy-acid dehydratase: 109848534.
Pantetheine => Pantetheine 4'-phosphate. ATP + Pantetheine <=> ADP + Pantetheine 4'-phosphate (R02971, EC 2.7.1.33). Catalysed by type II pantothenate kinase: 109820070.
N-((R)-Pantothenoyl)-L-cysteine => (R)-4'-Phosphopantothenoyl-L-cysteine. ATP + N-((R)-Pantothenoyl)-L-cysteine <=> ADP + (R)-4'-Phosphopantothenoyl-L-cysteine (R04391, EC 2.7.1.33). Catalysed by type II pantothenate kinase: 109820070.

Name of this pathway: Pantothenate and CoA biosynthesis - Asparagus officinalis (garden asparagus)
KEGG pathway aof00770
Class: Metabolism > Metabolism of cofactors and vitamins

## Modules complete in this genome
Valine/isoleucine biosynthesis, pyruvate => valine / 2-oxobutanoate => isoleucine (M00019)
Pyrimidine degradation, uracil => beta-alanine, thymine => 3-aminoisobutanoate (M00046)
Coenzyme A biosynthesis, pantothenate => CoA (M00120)
